Glycolysis in Ignisphaera aggregans DSM 17230

Genome GCA_000145985.1 (Crenarchaeota); 7 of 18 orthologous groups present.

- Pgi, Glucose-6-phosphate isomerase (COG0166; EC 5.3.1.9): Igag_1540 (ADM28342.1, 330 aa)
  alpha-D-glucose 6-phosphate = beta-D-fructose 6-phosphate
- RbsK, 6-phosphofructokinase, ribokinase family (COG0524; EC 2.7.1.11): Igag_0259 (ADM27108.1, 316 aa), Igag_0347 (ADM27193.1, 321 aa), Igag_0412 (ADM27251.1, 308 aa), Igag_0417 (ADM27255.1, 293 aa), Igag_1635 (ADM28433.1, 317 aa)
  beta-D-fructose 6-phosphate + ATP = beta-D-fructose 1,6-bisphosphate + ADP + H(+)
- FbaB, Fructose bisphosphate aldolase, class IA (COG1830; EC 4.1.2.13): Igag_0411 (ADM27250.1, 277 aa)
  beta-D-fructose 1,6-bisphosphate = D-glyceraldehyde 3-phosphate + dihydroxyacetone phosphate
- TpiA, Triosephosphate isomerase (COG0149; EC 5.3.1.1): Igag_0117 (ADM26969.1, 230 aa)
  D-glyceraldehyde 3-phosphate = dihydroxyacetone phosphate
- ApgM, Phosphoglycerate mutase, BPG-independent, archaeal type (COG3635; EC 5.4.2.12): Igag_0471 (ADM27309.1, 427 aa)
  (2R)-2-phosphoglycerate = (2R)-3-phosphoglycerate
- Eno, Enolase (COG0148; EC 4.2.1.11): Igag_1181 (ADM27987.1, 429 aa)
  (2R)-2-phosphoglycerate = phosphoenolpyruvate + H2O
- PykF, Pyruvate kinase (COG0469; EC 2.7.1.40): Igag_1446 (ADM28248.1, 469 aa)
  pyruvate + ATP = phosphoenolpyruvate + ADP + H(+)
Not found in this genome: Glk (COG0837), Hxk (COG5026), OxdD (COG2140), PfkA (COG0205), Pfk2 (COG4809), Fba (COG0191), Fba1 (COG3588), GapA (COG0057), Pgk (COG0126), GpmA (COG0588), GpmI (COG0696)
